Acetyl-CoA biosynthesis in Campylobacter estrildidarum

Class: Metabolic intermediate biosynthesis. Proteins placed by automatic annotation (unreviewed entries).

Sub-pathway: acetyl-CoA from acetate
Step 1 of 2: acetate kinase (EC 2.7.2.1). Genes: ackA (CQA69_00055, A0A4U7BJ19)
  acetate + ATP = acetyl phosphate + ADP [RHEA:11352]
